Adenosylcobalamin biosynthesis in Neisseria lactamica

Class: Cofactor biosynthesis. Proteins placed by automatic annotation (unreviewed entries).

Sub-pathway: precorrin-2 from uroporphyrinogen III
Step 1 of 1: uroporphyrinogen-III C-methyltransferase (EC 2.1.1.107); precorrin-2 dehydrogenase (EC 1.3.1.76); sirohydrochlorin ferrochelatase (EC 4.99.1.4). Genes: cysG (NCTC10616_00679, A0A378VJS0)
  uroporphyrinogen III + 2 S-adenosyl-L-methionine = precorrin-2 + 2 S-adenosyl-L-homocysteine + H(+) [RHEA:32459]
  precorrin-2 + NAD(+) = sirohydrochlorin + NADH + 2 H(+) [RHEA:15613]
  siroheme + 2 H(+) = sirohydrochlorin + Fe(2+) [RHEA:24360]
